# Coenzyme metabolism > thiamine pyrophosphate biosynthesis > hydroxymethylpyrimidine diphosphate biosynthesis > hydroxymethylpyrimidine phosphate synthase (ThiC)

Organism: Petunia axillaris
Source: MapMan bin assignment (PLAZA 5.0)

Genes assigned to this bin (2):
- Peaxi162Scf00451g00511
- Peaxi162Scf00216g00033

Identifier: 7.2.1.1
Parent bin: Coenzyme metabolism > thiamine pyrophosphate biosynthesis > hydroxymethylpyrimidine diphosphate biosynthesis
